Type VI secretion system in Stigmatella aurantiaca DW43-1

Genome GCF_000165485.1 (Myxococcota); 11 of 25 orthologous groups present.

- TssB, Type VI secretion system sheath component TssB/VipA/Hcp2 (COG3516): STAUR_RS08890 (WP_002610523.1, 206 aa)
- TssC, Type VI secretion system sheath component TssC/VipB (COG3517): STAUR_RS08895 (WP_002610566.1, 497 aa), STAUR_RS08960 (WP_002610547.1, 483 aa)
- TssE, Type VI secretion system baseplate component TssE (COG3518): STAUR_RS08910 (WP_002610671.1, 130 aa)
- TssF, Type VI secretion system baseplate component TssF/VasA (COG3519): STAUR_RS08925 (WP_013374881.1, 549 aa)
- TssI, Type VI secretion system spike component VgrG/TssI (COG3501): STAUR_RS07615 (WP_002609913.1, 598 aa), STAUR_RS12830 (WP_002617542.1, 192 aa)
- TssK, Type VI secretion system baseplate component TssK/ImpJ/VasE (COG3522): STAUR_RS08905 (WP_002610527.1, 417 aa)
- TssL, Type VI secretion system membrane component TssL/VasF/DotU (COG3455): STAUR_RS08930 (WP_002610714.1, 212 aa)
- TssM, Type VI secretion system membrane component TssM/ImcF/VasK (COG3523): STAUR_RS08940 (WP_013374883.1, 1284 aa)
- Fha1, Type VI secretion system component, contains N-terminal FHA domain (COG3456): STAUR_RS09635 (WP_013374959.1, 745 aa)
- PAAR, Type VI secretion system tip component, contains N-terminal Pro-Ala-Ala-Arg (PAAR) domain (COG4104): STAUR_RS07575 (WP_232293107.1, 86 aa)
- TsiV, Type VI secretion system immunity protein TsiV (COG6046): STAUR_RS00225 (WP_050791913.1, 278 aa), STAUR_RS09995 (WP_232293811.1, 306 aa), STAUR_RS17565 (WP_013375813.1, 299 aa), STAUR_RS19515 (WP_013375982.1, 307 aa), STAUR_RS35500 (WP_013377709.1, 293 aa), STAUR_RS39695 (WP_002611980.1, 218 aa), STAUR_RS42895 (WP_002612922.1, 222 aa)
Not found in this genome: TssA (COG3515), TssD (COG3157), TssG (COG3520), TssJ (COG3521), TssN (COG6047), TssO (COG6048), TagF (COG3913), TagJ (COG4455), TagO (COG6040), Tai4 (COG6045), Tsi6 (COG6042), Tsi6 (COG6043), Tae4 (COG6044), VasL (COG6041)
